Biosynthesis of various plant secondary metabolites - Pseudolabrys taiwanensis
KEGG pathway ptaw00999
Organism: Pseudolabrys taiwanensis (Prokaryotes > Bacteria > Alphaproteobacteria > Pseudolabrys)
The steps and any description are KEGG's general ones. This genome's genes are matched to them by orthology.
Class: Metabolism > Biosynthesis of other secondary metabolites

## Reactions
  L-Methionine => S-Adenosyl-L-methionine. Orthophosphate + Diphosphate + S-Adenosyl-L-methionine <=> ATP + L-Methionine + H2O (R00177, EC 2.5.1.6). Catalysed by S-adenosylmethionine synthetase: DW352_17605.
  cis-beta-D-Glucosyl-2-hydroxycinnamate => cis-2-Hydroxycinnamate. cis-beta-D-Glucosyl-2-hydroxycinnamate + H2O <=> cis-2-Hydroxycinnamate + D-Glucose (R04998, EC 3.2.1.21). Catalysed by beta-glucosidase: DW352_09825.
  3-Dehydroshikimate => 3,5-Dehydroshikimate. 3-Dehydroshikimate + NADP+ <=> 3,5-Dehydroshikimate + NADPH + H+ (R12885, EC 1.1.1.25). Catalysed by shikimate dehydrogenase: DW352_12945.
